Fatty acid biosynthesis in Melaminivora suipulveris

Class: Lipid metabolism. Proteins placed by automatic annotation (unreviewed entries).

Member: enoyl-[acyl-carrier-protein] reductase (NADH) (EC 1.3.1.9). Genes: C6568_00140 (A0A2R3Q7U0)
  a 2,3-saturated acyl-[ACP] + NAD(+) = a (2E)-enoyl-[ACP] + NADH + H(+) [RHEA:10240]
Member: beta-ketoacyl-[acyl-carrier-protein] synthase III (EC 2.3.1.180). Genes: fabH (C6568_03185, A0A2R3Q9Q3)
  malonyl-[ACP] + acetyl-CoA + H(+) = 3-oxobutanoyl-[ACP] + CO2 + CoA [RHEA:12080]
Member: 3-hydroxyacyl-[acyl-carrier-protein] dehydratase (EC 4.2.1.59). Genes: C6568_06010 (A0A2R3QAQ1)
  a (3R)-hydroxyacyl-[ACP] = a (2E)-enoyl-[ACP] + H2O [RHEA:13097]
Member: 3-oxoacyl-[acyl-carrier-protein] reductase (EC 1.1.1.100). Genes: fabG (C6568_03175, A0A2R3Q989)
  a (3R)-hydroxyacyl-[ACP] + NADP(+) = a 3-oxoacyl-[ACP] + NADPH + H(+) [RHEA:17397]
Member: beta-ketoacyl-[acyl-carrier-protein] synthase I (EC 2.3.1.41); beta-ketoacyl-[acyl-carrier-protein] synthase II (EC 2.3.1.179). Genes: fabF (C6568_03165, A0A2R3Q9A0)
  a fatty acyl-[ACP] + malonyl-[ACP] + H(+) = a 3-oxoacyl-[ACP] + holo-[ACP] + CO2 [RHEA:22836]
  (9Z)-hexadecenoyl-[ACP] + malonyl-[ACP] + H(+) = 3-oxo-(11Z)-octadecenoyl-[ACP] + holo-[ACP] + CO2 [RHEA:55040]
Other members. Genes: acpP (C6568_03170, A0A2R3Q9L2), C6568_11920 (A0A2R3QDN7)
